Organism: Triticum dicoccoides
Source: MapMan bin assignment (PLAZA 5.0)

Genes assigned to this bin (21):
- LOC119317736 (LRR receptor kinase SERL2-like)
- TRIDC7AG026620
- LOC119303707 (protein NSP-INTERACTING KINASE 3-like)
- TRIDC6AG021860
- LOC119336464 (LRR receptor kinase BAK1-like)
- LOC119277086 (LRR receptor kinase SERK2-like)
- TRIDC7AG059000
- TRIDC3BG014790
- LOC119355357 (LRR receptor kinase SERK2-like)
- LOC119323706 (probable LRR receptor-like serine/threonine-protein kinase At5g45780)
- LOC119338278 (LRR receptor kinase SERK2-like)
- LOC119267078 (protein NSP-INTERACTING KINASE 3-like)
- LOC119269094 (LRR receptor kinase SERK2)
- LOC119324428 (LRR receptor kinase SERK2-like)
- LOC119269334 (protein NSP-INTERACTING KINASE 3-like)
- LOC119328522 (LRR receptor kinase SERK2-like)
- TRIDC7BG017170
- LOC119337334 (LRR receptor kinase SERK2-like)
- LOC119329279 (LRR receptor kinase BAK1)
- TRIDC7BG051830
- LOC119316892 (LRR receptor kinase SERK2-like)

MapMan bin: Protein modification > phosphorylation > TKL protein kinase superfamily > protein kinase (LRR-II)
Identifier: 18.4.1.2
Parent bin: Protein modification > phosphorylation > TKL protein kinase superfamily
